Clusters of the STRING functional association network
Organism: Sorghum bicolor

Receptor family ligand binding region, and Ndr family: A0A1B6PFM5, A0A1B6QCP5, A0A1W0VRS6, A0A1Z5RKE9, C5XYG4_SORBI
Mixed, incl. Uncharacterized membrane protein At3g27390-like, and Oleosin: A0A194YIR5, A0A1B6Q7J0, A0A1W0VZI9, C5YR78_SORBI, C5YW34_SORBI
AT-hook motif nuclear-localized protein 15-29, and B3 domain-containing protein REM16-like: A0A1B6PIE6, A0A1B6PMY0, A0A1B6PRX4, A0A1Z5R8I7, A0A1Z5RF03, A0A1Z5RQD3
Mixed, incl. Ubiquinone binding, and PLAT/LH2 domain: C5XLK1_SORBI, C5Y9R9_SORBI, C5YEZ6_SORBI, C5YHD2_SORBI, C5Z3B4_SORBI
Mixed, incl. Anther wall tapetum cell differentiation, and Transcription factor bHLH91-like: A0A194YNA4, A0A1B6QLR7, A0A1W0VR42, A0A1Z5R5Q5, C5XI19_SORBI, C5Y9B6_SORBI
Mixed, incl. Pentatricopeptide repeat-containing protein EMB1417-like, and PORR family: A0A1Z5RIA5, C5WQ97_SORBI, C5XAU3_SORBI, C5Y8S6_SORBI, C5YCL6_SORBI
Mostly uncharacterized, incl. AWPM-19-like, and Heat shock protein HSP14.7/HSP23.5/HSP23.6-like: SORBI_K005500, A0A194YMD0, A0A1B6QJW9, A0A1B6QPR7, C5WV10_SORBI, C5WZ91_SORBI, CSPL5_SORBI, C5XHJ8_SORBI, C5XL78_SORBI, C5XNF3_SORBI, C5YM18_SORBI, C5Z6W9_SORBI
Mixed, incl. AWPM-19-like, and BZR family: SORBI_K005500, C5XHJ8_SORBI, C5XL78_SORBI, C5XNF3_SORBI, C5YM18_SORBI
Mixed, incl. UcrQ family, and CASP-like protein 5: A0A1W0W401, A0A1Z5S5B8, C5X5M3_SORBI, C5YIS1_SORBI, C5Z8R2_SORBI
Translation-initiation factor 2, and Protein of unknown function DUF707: A0A194YPD1, A0A1B6PAE0, A0A1Z5R631, C5XFK7_SORBI, C5Z3G4_SORBI
Mixed, incl. TATA-binding protein-associated factor Mot1, and Negative cofactor 2 complex: A0A194YJ09, A0A1B6PAP4, A0A1B6Q9F1, C5Y3V7_SORBI, C5YKK9_SORBI, C5Z0A2_SORBI
UDP-xylose transmembrane transport, and Xylan biosynthetic process: A0A194YQA3, A0A194YR06, A0A194YR50, A0A1B6QK77, A0A1Z5RKZ0, A0A1Z5SBI0, A5Y3J9_SORBI, C5WMR2_SORBI, C5WVP9_SORBI, C5XQF4_SORBI, C5YCE1_SORBI, pglcat2
Mixed, incl. UDP-xylose transmembrane transport, and Polysaccharide biosynthesis: A0A194YQA3, A0A194YR06, A0A194YR50, A0A1Z5RKZ0, C5XQF4_SORBI, C5YCE1_SORBI
Mixed, incl. Armadillo/beta-catenin-like repeat, and AP2 domain: A0A1B6Q6T7, A0A1W0W0G7, A0A1Z5R339, A0A1Z5RMQ8, C5XXU6_SORBI, C5YAN3_SORBI, C5YXG3_SORBI
Mixed, incl. Domain of unknown function DUF4378, and Probable zinc-ribbon domain: A0A194YLD3, A0A194YT43, A0A1B6P660, A0A1B6PCF7, A0A1B6PDG8, A0A1B6PDH8, A0A1B6PE33, A0A1B6PF96, A0A1B6PMJ1, A0A1B6QA31, A0A1B6QFF2, A0A1B6QKW1, A0A1B6QM13, A0A1B6QMU1, A0A1B6QQK4, A0A1W0VZP0, A0A1W0W213, A0A1Z5R671, A0A1Z5RAC8, A0A1Z5RAV3, A0A1Z5RFN6, A0A1Z5RPJ4, A0A1Z5SA38, C5WM23_SORBI, C5WMD1_SORBI, C5WMS8_SORBI, C5WNF3_SORBI, C5WQ36_SORBI, C5WRH0_SORBI, C5XEM8_SORBI, C5XG31_SORBI, C5XGB8_SORBI, C5XJ32_SORBI, C5XKS8_SORBI, C5XMH2_SORBI, C5XN49_SORBI, C5XN66_SORBI, C5XR49_SORBI, C5XUV6_SORBI, C5XVK3_SORBI, C5XXJ5_SORBI, C5Y9B4_SORBI, C5Y9Y3_SORBI, C5YA87_SORBI, C5YGN2_SORBI, C5YR76_SORBI, C5YUF8_SORBI, C5Z3L0_SORBI, C5Z6I8_SORBI
Mixed, incl. Domain of unknown function DUF4378, and Probable zinc-ribbon domain: A0A194YLD3, A0A194YT43, A0A1B6P660, A0A1B6PCF7, A0A1B6PDG8, A0A1B6PE33, A0A1B6PF96, A0A1B6PMJ1, A0A1B6QA31, A0A1B6QFF2, A0A1B6QM13, A0A1B6QMU1, A0A1B6QQK4, A0A1W0VZP0, A0A1Z5R671, A0A1Z5RAC8, A0A1Z5RFN6, A0A1Z5SA38, C5WM23_SORBI, C5WMD1_SORBI, C5WMS8_SORBI, C5WNF3_SORBI, C5WQ36_SORBI, C5XG31_SORBI, C5XGB8_SORBI, C5XKS8_SORBI, C5XMH2_SORBI, C5XN49_SORBI, C5XN66_SORBI, C5XR49_SORBI, C5XUV6_SORBI, C5XVK3_SORBI, C5XXJ5_SORBI, C5Y9B4_SORBI, C5Y9Y3_SORBI, C5YA87_SORBI, C5YGN2_SORBI, C5YUF8_SORBI, C5Z3L0_SORBI
Mostly uncharacterized, incl. Domain of unknown function DUF3741, and Protein BREAKING OF ASYMMETRY IN THE STOMATAL LINEAGE: A0A1B6P660, A0A1B6PCF7, A0A1B6PDG8, A0A1B6PF96, A0A1B6PMJ1, A0A1B6QA31, A0A1B6QM13, A0A1B6QMU1, C5WM23_SORBI, C5WMD1_SORBI, C5XG31_SORBI, C5XGB8_SORBI, C5XN66_SORBI, C5XR49_SORBI, C5XUV6_SORBI, C5XVK3_SORBI, C5Y9B4_SORBI, C5YA87_SORBI, C5YGN2_SORBI
Mixed, incl. Protein BREAKING OF ASYMMETRY IN THE STOMATAL LINEAGE, and Protein WVD2-like 7: A0A1B6P660, A0A1B6PDG8, A0A1B6PMJ1, A0A1B6QA31, C5WMD1_SORBI, C5XGB8_SORBI, C5XN66_SORBI, C5XUV6_SORBI, C5XVK3_SORBI, C5YA87_SORBI
Mixed, incl. Protein WVD2-like 7, and Protein BIG GRAIN 1-like: A0A1B6PDG8, C5WMD1_SORBI, C5XGB8_SORBI, C5XN66_SORBI, C5XUV6_SORBI
Mixed, incl. LNK family, and Probable zinc-ribbon domain: A0A1B6PCF7, A0A1B6QM13, A0A1B6QMU1, C5WM23_SORBI, C5XR49_SORBI, C5Y9B4_SORBI
tRNA methyltransferase activity, and DUS-like, FMN-binding domain: A0A194YM95, A0A1B6Q803, A0A1B6QEI3, A0A1B6QHA3, A0A1W0VY77, A0A1Z5R884, A0A1Z5R8A7, A0A1Z5REZ2, C5WQ10_SORBI, C5WUY3_SORBI, C5WYL0_SORBI, C5WZ58_SORBI, C5X0R7_SORBI, C5X139_SORBI, C5X165_SORBI, C5X2H9_SORBI, C5X383_SORBI, C5X4E1_SORBI, C5XLX5_SORBI, C5XMV7_SORBI, C5XTR1_SORBI, C5XUT0_SORBI, C5XV27_SORBI, TRM5_SORBI, C5XZR0_SORBI, C5YB95_SORBI, C5YBR5_SORBI, C5YY11_SORBI, C5Z1S4_SORBI
Mixed, incl. Domain of unknown function DUF3741, and Protein LONGIFOLIA 1/2: A0A194YLD3, A0A194YT43, A0A1B6PE33, A0A1B6QFF2, A0A1B6QQK4, A0A1Z5R671, A0A1Z5RAC8, A0A1Z5RFN6, C5WMS8_SORBI, C5WQ36_SORBI, C5XKS8_SORBI, C5XMH2_SORBI, C5XN49_SORBI, C5Y9Y3_SORBI, C5YUF8_SORBI, C5Z3L0_SORBI
Mixed, incl. Domain of unknown function DUF3741, and Protein of unknown function DUF3527: A0A194YLD3, A0A194YT43, C5WMS8_SORBI, C5WQ36_SORBI, C5XKS8_SORBI, C5XMH2_SORBI, C5XN49_SORBI
Mixed, incl. tRNA methyltransferase activity, and DUS-like, FMN-binding domain: A0A1B6Q803, A0A1B6QEI3, A0A1W0VY77, A0A1Z5R884, A0A1Z5R8A7, A0A1Z5REZ2, C5WUY3_SORBI, C5WYL0_SORBI, C5WZ58_SORBI, C5X0R7_SORBI, C5X139_SORBI, C5X165_SORBI, C5X2H9_SORBI, C5X383_SORBI, C5XMV7_SORBI, C5XTR1_SORBI, C5XUT0_SORBI, C5XV27_SORBI, TRM5_SORBI, C5XZR0_SORBI, C5YB95_SORBI, C5YBR5_SORBI, C5YY11_SORBI
Mixed, incl. Protein LONGIFOLIA 1/2, and Domain of unknown function DUF3741: A0A1B6QFF2, A0A1B6QQK4, A0A1Z5R671, C5Y9Y3_SORBI, C5YUF8_SORBI
Mixed, incl. Protein TRM32-like, and WPP domain-associated protein: A0A1B6PDH8, A0A1B6QKW1, A0A1W0W213, A0A1Z5RAV3, C5XJ32_SORBI, C5Z6I8_SORBI
Mixed, incl. tRNA methyltransferase complex, and DUS-like, FMN-binding domain: A0A1B6Q803, A0A1W0VY77, A0A1Z5R8A7, A0A1Z5REZ2, C5WYL0_SORBI, C5X0R7_SORBI, C5X139_SORBI, C5X165_SORBI, C5X383_SORBI, C5XMV7_SORBI, C5XTR1_SORBI, C5XV27_SORBI, C5XZR0_SORBI, C5YB95_SORBI, C5YBR5_SORBI, C5YY11_SORBI
Mostly uncharacterized, incl. POLYCHOME/GIGAS CELL1, and Protein JASON: A0A194YMY7, A0A194YPA3, A0A1B6PLK1, A0A1B6PTZ6, A0A1B6Q166, A0A1B6Q201, A0A1B6QC67, A0A1B6QC85, A0A1Z5R1D2, A0A1Z5RF07, A0A1Z5RGE7, A0A1Z5RKA8, A0A1Z5RNU6, A0A1Z5SBH2, C5WMF1_SORBI, C5WR25_SORBI, C5WTY0_SORBI, C5WVC2_SORBI, C5X241_SORBI, C5X7W4_SORBI, C5XIC2_SORBI, C5XPK6_SORBI, C5XWF1_SORBI, C5XYP4_SORBI
Mostly uncharacterized, incl. FCS-Like Zinc finger 10/11, and POLYCHOME/GIGAS CELL1: A0A1B6PLK1, A0A1B6PTZ6, A0A1B6Q166, A0A1B6Q201, A0A1B6QC67, A0A1Z5R1D2, A0A1Z5RF07, A0A1Z5RNU6, A0A1Z5SBH2, C5WR25_SORBI, C5WVC2_SORBI, C5X241_SORBI, C5X7W4_SORBI, C5XIC2_SORBI, C5XPK6_SORBI, C5XYP4_SORBI
Mostly uncharacterized, incl. FCS-Like Zinc finger 10/11, and POLYCHOME/GIGAS CELL1: A0A1B6PLK1, A0A1B6Q166, A0A1B6Q201, A0A1B6QC67, A0A1Z5R1D2, A0A1Z5RF07, A0A1Z5RNU6, C5WVC2_SORBI, C5X241_SORBI, C5X7W4_SORBI, C5XPK6_SORBI
Mixed, incl. POLYCHOME/GIGAS CELL1, and Wall-associated receptor kinase C-terminal: A0A1B6PLK1, A0A1B6Q201, A0A1Z5R1D2, A0A1Z5RF07, C5X241_SORBI
tRNA methyltransferase complex, and tRNA (Uracil-5-)-methyltransferase: A0A1B6Q803, A0A1W0VY77, C5X0R7_SORBI, C5X165_SORBI, C5XMV7_SORBI, C5XTR1_SORBI, C5XZR0_SORBI, C5YB95_SORBI, C5YBR5_SORBI, C5YY11_SORBI
Mixed, incl. Endomitotic cell cycle, and Protein FERTILITY RESTORER RF2-like: A0A194YMY7, A0A194YPA3, A0A1Z5RKA8, C5WMF1_SORBI, C5WTY0_SORBI, C5XWF1_SORBI
tRNA methyltransferase complex: A0A1B6Q803, C5X165_SORBI, C5XMV7_SORBI, C5XTR1_SORBI, C5YY11_SORBI
Mixed, incl. G-box-binding factor-like, and Zein-binding: A0A1B6PQ17, A0A1Z5SC80, C5WY47_SORBI, C5Y1B2_SORBI, rph1-2
Mixed, incl. WH2 domain, and mRNA cap binding complex: A0A194YPI6, A0A1B6Q120, A0A1Z5RFK1, C5Z1Y2_SORBI, C5Z5W1_SORBI
Mostly uncharacterized, incl. Transcription factor IND-like, and Ovate protein family: A0A1B6PA43, A0A1B6PA81, A0A1B6PF74, A0A1B6PP73, A0A1B6PRC8, A0A1B6PT17, A0A1B6Q116, A0A1B6Q5M6, A0A1B6Q827, A0A1B6QAG9, A0A1B6QF94, A0A1B6QJB4, A0A1W0VRG8, A0A1W0VTK4, A0A1W0VY07, A0A1Z5R9X0, A0A1Z5RDD1, A0A1Z5RDG6, A0A1Z5S9R0, C5WLX8_SORBI, C5WPQ0_SORBI, C5WT58_SORBI, C5WUQ8_SORBI, C5XA45_SORBI, C5XAX5_SORBI, C5XGN1_SORBI, C5XNA0_SORBI, C5XPV8_SORBI, C5XVT4_SORBI, C5XXM9_SORBI, C5Y0X1_SORBI, C5Y0X2_SORBI, C5Y1A9_SORBI, C5Y527_SORBI, C5Y8P4_SORBI, C5Y9I5_SORBI, C5Y9W1_SORBI, C5YEG2_SORBI, C5YH86_SORBI, C5YLC1_SORBI, C5YLU6_SORBI, C5YSG9_SORBI, C5YWP3_SORBI, C5YYA4_SORBI, C5YYM3_SORBI, C5Z0Z6_SORBI
Mostly uncharacterized, incl. Ovate protein family, and Zein-binding: A0A1B6PA81, A0A1B6PRC8, A0A1B6Q116, A0A1B6Q827, A0A1B6QAG9, A0A1B6QF94, A0A1B6QJB4, A0A1W0VRG8, A0A1W0VTK4, A0A1Z5R9X0, A0A1Z5RDD1, A0A1Z5RDG6, A0A1Z5S9R0, C5WLX8_SORBI, C5WUQ8_SORBI, C5XA45_SORBI, C5XGN1_SORBI, C5XPV8_SORBI, C5XVT4_SORBI, C5XXM9_SORBI, C5Y0X1_SORBI, C5Y1A9_SORBI, C5Y527_SORBI, C5Y8P4_SORBI, C5Y9W1_SORBI, C5YEG2_SORBI, C5YH86_SORBI, C5YSG9_SORBI, C5YWP3_SORBI, C5YYM3_SORBI, C5Z0Z6_SORBI
Mixed, incl. Ovate protein family, and Zein-binding: A0A1B6PA81, A0A1B6PRC8, A0A1B6Q827, A0A1B6QAG9, A0A1B6QF94, A0A1B6QJB4, A0A1W0VRG8, A0A1Z5R9X0, A0A1Z5RDD1, A0A1Z5S9R0, C5WLX8_SORBI, C5XA45_SORBI, C5XGN1_SORBI, C5XVT4_SORBI, C5XXM9_SORBI, C5Y0X1_SORBI, C5Y1A9_SORBI, C5Y527_SORBI, C5Y9W1_SORBI, C5YEG2_SORBI, C5YH86_SORBI, C5YSG9_SORBI, C5YWP3_SORBI, C5YYM3_SORBI, C5Z0Z6_SORBI
Mostly uncharacterized, incl. Protein of unknown function DUF1635, and Protein BREAKING OF ASYMMETRY IN THE STOMATAL LINEAGE: A0A1B6Q827, A0A1B6QAG9, A0A1B6QF94, A0A1B6QJB4, A0A1W0VRG8, A0A1Z5RDD1, A0A1Z5S9R0, C5XGN1_SORBI, C5XVT4_SORBI, C5XXM9_SORBI, C5Y0X1_SORBI, C5Y1A9_SORBI, C5Y9W1_SORBI, C5YEG2_SORBI, C5YH86_SORBI, C5YSG9_SORBI, C5YWP3_SORBI, C5YYM3_SORBI
